Organism: Rostratula benghalensis. Proteins placed by automatic annotation (unreviewed entries).

Member: [heparan sulfate]-glucosamine N-sulfotransferase (EC 2.8.2.8). Genes: Ndst1 (ROSBEN_R03422, A0A7L0D1L2)
  alpha-D-glucosaminyl-[heparan sulfate](n) + 3'-phosphoadenylyl sulfate = N-sulfo-alpha-D-glucosaminyl-[heparan sulfate](n) + adenosine 3',5'-bisphosphate + 2 H(+) [RHEA:21980]
Member: protein xylosyltransferase (EC 2.4.2.26). Genes: Xylt1 (ROSBEN_R00243, A0A7L0CM47), Xylt2 (ROSBEN_R04075, A0A7L0DJ81)
  L-seryl-[protein] + UDP-alpha-D-xylose = 3-O-(beta-D-xylosyl)-L-seryl-[protein] + UDP + H(+) [RHEA:50192]
Other members. Genes: Ndst4 (ROSBEN_R05271, A0A7L0CYJ9), Ndst2 (ROSBEN_R05217, A0A7L0D1X4)

Pathway: heparan sulfate biosynthesis (glycan metabolism) in Rostratula benghalensis.
